L-cysteine biosynthesis in Clostridium cellulovorans 743B

Class: Amino-acid biosynthesis. Proteins placed by automatic annotation (unreviewed entries).

Sub-pathway: L-cysteine from L-serine
Step 1 of 2: serine O-acetyltransferase (EC 2.3.1.30). Genes: Clocel_1329 (D9SVF8)
  L-serine + acetyl-CoA = O-acetyl-L-serine + CoA [RHEA:24560]
Step 2 of 2: cysteine synthase (EC 2.5.1.47). Genes: Clocel_2476 (D9SQ53), Clocel_3475 (D9SVU1)
  O-acetyl-L-serine + hydrogen sulfide = L-cysteine + acetate [RHEA:14829]
